A KEGG organism pathway
Organism: Sclerotinia sclerotiorum (Eukaryotes > Fungi > Ascomycetes > Leotiomycetes)
Projected from a reference pathway through KEGG orthologs, so not all of it need apply to this organism.

Reactions
* 1'-Hydroxyversicolorone => Versiconal hemiacetal acetate. 1'-Hydroxyversicolorone + NADPH + H+ + Oxygen <=> Versiconal hemiacetal acetate + NADP+ + H2O (R10477). Catalysed by hydroxyversicolorone monooxygenase: SS1G_05124.
* Versiconal hemiacetal acetate => Versiconal. Versiconal hemiacetal acetate + H2O <=> Versiconal + Acetate (R10401, EC 3.1.1.94). Catalysed by versiconal hemiacetal acetate esterase: SS1G_01703.
* Acetyl-CoA => Malonyl-CoA. ATP + Acetyl-CoA + HCO3- <=> ADP + Orthophosphate + Malonyl-CoA (R00742, EC 6.4.1.2). Catalysed by acetyl-CoA carboxylase / biotin carboxylase 1: SS1G_06348.
* Versicolorone => Versiconol acetate. Versicolorone + NADPH + H+ + Oxygen <=> Versiconol acetate + NADP+ + H2O (R10478). Catalysed by hydroxyversicolorone monooxygenase: SS1G_05124.
* Versiconol acetate => Versiconol. Versiconol acetate + H2O <=> Versiconol + Acetate (R10398, EC 3.1.1.94). Catalysed by versiconal hemiacetal acetate esterase: SS1G_01703.

Compounds on the reference map, across all species
Acetyl-CoA; Malonyl-CoA; Sterigmatocystin; 6-Demethylsterigmatocystin; O-Methylsterigmatocystin; Dihydro-O-methylsterigmatocystin; Aflatoxin B1; Aflatoxin B2; Aflatoxin G2; Aflatoxin G1; Dihydrodemethylsterigmatocystin; Dihydrosterigmatocystin; Norsolorinic acid; Norsolorinic acid anthrone; (1'S)-Averantin; (1'S,5'S)-5'-Hydroxyaverantin; (1'S,5'R)-5'-Hydroxyaverantin; 5'-Oxoaverantin; 1'-Hydroxyversicolorone; Versicolorone; Versiconal hemiacetal acetate; Versiconol acetate; Versiconal; Versiconol; (1'S,5'S)-Averufin; Versicolorin B; Versicolorin A

The pathway described above: Aflatoxin biosynthesis - Sclerotinia sclerotiorum
KEGG pathway ssl00254
Class: Metabolism > Biosynthesis of other secondary metabolites
